Tetrahydrofolate interconversion in Setophaga kirtlandii

Class: One-carbon metabolism. Proteins placed by automatic annotation (unreviewed entries).

Member: glycine hydroxymethyltransferase (EC 2.1.2.1). Genes: Shmt1 (SETKIR_R00899, A0A7L0R374)
  (6R)-5,10-methylene-5,6,7,8-tetrahydrofolate + glycine + H2O = (6S)-5,6,7,8-tetrahydrofolate + L-serine [RHEA:15481]
Member: methylenetetrahydrofolate reductase (NADPH) (EC 1.5.1.53); methylenetetrahydrofolate reductase [NAD(P)H] (EC 1.5.1.20). Genes: Mthfr (SETKIR_R02416, A0A7L0Q5G0)
  (6S)-5-methyl-5,6,7,8-tetrahydrofolate + NADP(+) = (6R)-5,10-methylene-5,6,7,8-tetrahydrofolate + NADPH + H(+) [RHEA:19817]
Member: formate--tetrahydrofolate ligase (EC 6.3.4.3). Genes: Mthfd1l (SETKIR_R01752, A0A7L0Q7M8)
  (6S)-5,6,7,8-tetrahydrofolate + formate + ATP = (6R)-10-formyltetrahydrofolate + ADP + phosphate [RHEA:20221]
Member: methenyltetrahydrofolate cyclohydrolase (EC 3.5.4.9); formate--tetrahydrofolate ligase (EC 6.3.4.3). Genes: Mthfd1 (SETKIR_R06396, A0A7L0QW39)
  (6R)-5,10-methenyltetrahydrofolate + H2O = (6R)-10-formyltetrahydrofolate + H(+) [RHEA:23700]
  (6S)-5,6,7,8-tetrahydrofolate + formate + ATP = (6R)-10-formyltetrahydrofolate + ADP + phosphate [RHEA:20221]
